MapMan bin: Cell cycle organisation > mitosis and meiosis > metaphase to anaphase transition > Anaphase-Promoting Complex/Cyclosome (APC/C)-dependent ubiquitination > APC/C E3 ubiquitin protein ligase complex > arc lamp subcomplex
Species: Secale cereale
Database: MapMan bin assignment (PLAZA 5.0)
Identifier: 13.3.3.1.1.2
Parent bin: Cell cycle organisation > mitosis and meiosis > metaphase to anaphase transition > Anaphase-Promoting Complex/Cyclosome (APC/C)-dependent ubiquitination > APC/C E3 ubiquitin protein ligase complex
Child terms with annotated genes: Cell cycle organisation > mitosis and meiosis > metaphase to anaphase transition > Anaphase-Promoting Complex/Cyclosome (APC/C)-dependent ubiquitination > APC/C E3 ubiquitin protein ligase complex > arc lamp subcomplex > component APC3 (2); Cell cycle organisation > mitosis and meiosis > metaphase to anaphase transition > Anaphase-Promoting Complex/Cyclosome (APC/C)-dependent ubiquitination > APC/C E3 ubiquitin protein ligase complex > arc lamp subcomplex > component APC6 (1); Cell cycle organisation > mitosis and meiosis > metaphase to anaphase transition > Anaphase-Promoting Complex/Cyclosome (APC/C)-dependent ubiquitination > APC/C E3 ubiquitin protein ligase complex > arc lamp subcomplex > component APC7 (4); Cell cycle organisation > mitosis and meiosis > metaphase to anaphase transition > Anaphase-Promoting Complex/Cyclosome (APC/C)-dependent ubiquitination > APC/C E3 ubiquitin protein ligase complex > arc lamp subcomplex > component APC8 (1)

Cell cycle organisation > mitosis and meiosis > metaphase to anaphase transition > Anaphase-Promoting Complex/Cyclosome (APC/C)-dependent ubiquitination > APC/C E3 ubiquitin protein ligase complex > arc lamp subcomplex > component APC3 (2):
- GWHGASIY040403
- GWHGASIY040657

Cell cycle organisation > mitosis and meiosis > metaphase to anaphase transition > Anaphase-Promoting Complex/Cyclosome (APC/C)-dependent ubiquitination > APC/C E3 ubiquitin protein ligase complex > arc lamp subcomplex > component APC6 (1):
GWHGASIY038301

Cell cycle organisation > mitosis and meiosis > metaphase to anaphase transition > Anaphase-Promoting Complex/Cyclosome (APC/C)-dependent ubiquitination > APC/C E3 ubiquitin protein ligase complex > arc lamp subcomplex > component APC7 (4):
- GWHGASIY005294
- GWHGASIY001075
- GWHGASIY001184
- GWHGASIY042721

Cell cycle organisation > mitosis and meiosis > metaphase to anaphase transition > Anaphase-Promoting Complex/Cyclosome (APC/C)-dependent ubiquitination > APC/C E3 ubiquitin protein ligase complex > arc lamp subcomplex > component APC8 (1):
- GWHGASIY032519
